IMP biosynthesis via salvage pathway in Natronosporangium hydrolyticum

Class: Purine metabolism. Proteins placed by automatic annotation (unreviewed entries).

Sub-pathway: IMP from hypoxanthine
Step 1 of 1: hypoxanthine phosphoribosyltransferase (EC 2.4.2.8). Genes: hpt (JQS43_24145, A0A895YEF3)
  GMP + diphosphate = guanine + 5-phospho-alpha-D-ribose 1-diphosphate [RHEA:25424]
  IMP + diphosphate = hypoxanthine + 5-phospho-alpha-D-ribose 1-diphosphate [RHEA:17973]
